# beta-Lactam resistance - Parasedimentitalea psychrophila
KEGG pathway ppso01501
Organism: Parasedimentitalea psychrophila (Prokaryotes > Bacteria > Alphaproteobacteria > Parasedimentitalea)
Derived from the reference map by orthology, which does not show that the pathway is active here.
Class: Human Diseases > Drug resistance: antimicrobial

The beta-lactam antibiotics are the most widely used group of antibiotics, which exert their effect by interfering with the structural crosslinking of peptidoglycans in bacterial cell walls. Over the past decades, a rapid increase in the number of beta-lactam-resistant clinical isolates is observed. Bacterial resistance to beta-lactam antibiotics can be achieved by any of the following strategies: producing inactivating enzymes called beta-lactamases, altering the beta-lactam targets of penicillin-binding proteins (PBPs), reducing transport of beta-lactams into the periplasmic space via changes in porins, and using the mechanisms for exclusion of beta-lactams by way of efflux pumps. Resistance may result from intrinsic properties of organisms, through gene mutations, and through plasmid- and transposon-specified genes.

[Interactions and regulation (reference wiring, genes placed by orthology)]
- QPJ95_08745 [ompU] activates beta-Lactam antibiotics.
- beta-Lactam antibiotics inhibits QPJ95_21790 [mrcA], mrdA, QPJ95_00795 [ftsI] and the complex of QPJ95_19305 [acrB] + QPJ95_19300 [acrA] + QPJ95_12775 [tolC].
- beta-Lactam antibiotics indirectly activates oppB group (oppB, QPJ95_08475 [oppA], QPJ95_08485 [oppC], QPJ95_08490 [oppF]).
- oppB group indirectly activates nagZ.
- nagZ indirectly inhibits QPJ95_12230 [blaI].

[Genes]
- QPJ95_08745: porin [K08720]
- nagZ (QPJ95_15935): beta-N-acetylhexosaminidase [K01207; EC 3.2.1.52]
- QPJ95_08475: peptide ABC transporter substrate-binding protein [K15580]
- oppB (QPJ95_08480): oligopeptide ABC transporter permease OppB [K15581]
- QPJ95_08485: ABC transporter permease subunit [K15582]
- QPJ95_08490: ABC transporter ATP-binding protein [K10823, K15583]
- QPJ95_12230: BlaI/MecI/CopY family transcriptional regulator [K02171]
- QPJ95_19300: efflux RND transporter periplasmic adaptor subunit [K03585]
- QPJ95_19305: multidrug efflux RND transporter permease subunit [K18138]
- QPJ95_12775: TolC family outer membrane protein [K12340]
- QPJ95_21790: PBP1A family penicillin-binding protein [K05366; EC 2.4.99.28, 3.4.16.4]
- mrdA (QPJ95_05715): penicillin-binding protein 2 [K05515; EC 3.4.16.4]
- QPJ95_00795: penicillin-binding protein 2 [K03587; EC 3.4.16.4]
